Pathway: Glyoxylate and dicarboxylate metabolism - Hydrogenovibrio crunogenus
KEGG pathway tcx00630
Organism: Hydrogenovibrio crunogenus (Prokaryotes > Bacteria > other Gammaproteobacteria > Hydrogenovibrio)
Genes are placed on KEGG's reference pathway by orthology. The organism may not use every step.
Only part of this genome's gene assignments is listed here.
Class: Metabolism > Carbohydrate metabolism

Reactions
- D-Ribulose 1,5-bisphosphate => 2-Phosphoglycolate + 3-Phospho-D-glycerate. D-Ribulose 1,5-bisphosphate + Oxygen <=> 3-Phospho-D-glycerate + 2-Phosphoglycolate (R03140, EC 4.1.1.39). Catalysed by ribulose-bisphosphate carboxylase large chain: Tcr_0424, Tcr_0427, Tcr_0838; ribulose-bisphosphate carboxylase small chain: Tcr_0428, Tcr_0839.
- 2-Phosphoglycolate => Glycolate. 2-Phosphoglycolate + H2O <=> Glycolate + Orthophosphate (R01334, EC 3.1.3.18). Catalysed by phosphoglycolate phosphatase: Tcr_0265, Tcr_0705.
- Glycine => L-Serine. 5,10-Methylenetetrahydrofolate + Glycine + H2O <=> Tetrahydrofolate + L-Serine (R00945, EC 2.1.2.1). Catalysed by glycine hydroxymethyltransferase: Tcr_1402.
- Glycine => Ammonia. Glycine + Tetrahydrofolate + NAD+ <=> 5,10-Methylenetetrahydrofolate + Ammonia + CO2 + NADH + H+ (R01221, EC 1.4.1.27). Catalysed by dihydrolipoyl dehydrogenase: Tcr_1003, Tcr_1491; glycine cleavage system H protein: Tcr_1850.
- Acetyl-CoA + Oxaloacetate <=> Citrate. Citrate + CoA <=> Acetyl-CoA + H2O + Oxaloacetate (R00351, EC 2.3.3.1, 2.3.3.5). Catalysed by citrate synthase: Tcr_0350.
- Citrate <=> cis-Aconitate. Citrate <=> cis-Aconitate + H2O (R01325, EC 4.2.1.3). Catalysed by aconitate hydratase 2 / 2-methylisocitrate dehydratase: Tcr_1142.
- cis-Aconitate <=> Isocitrate. Isocitrate <=> cis-Aconitate + H2O (R01900, EC 4.2.1.3). Catalysed by aconitate hydratase 2 / 2-methylisocitrate dehydratase: Tcr_1142.
- L-Glutamate => L-Glutamine. ATP + L-Glutamate + Ammonia <=> ADP + Orthophosphate + L-Glutamine (R00253, EC 6.3.1.2). Catalysed by glutamine synthetase: Tcr_0536, Tcr_1347, Tcr_1798.
- D-Glycerate => 2-Phospho-D-glycerate. D-Glycerate + ATP <=> 2-Phospho-D-glycerate + ADP (R08572, EC 2.7.1.165). Catalysed by glycerate 2-kinase: Tcr_0775.
- Acetate => Acetyl-CoA. ATP + Acetate + CoA <=> AMP + Diphosphate + Acetyl-CoA (R00235, EC 6.2.1.1). Catalysed by acetyl-CoA synthetase: Tcr_1116.
- N-Formylderivatives => Formate. 10-Formyltetrahydrofolate + H2O <=> Formate + Tetrahydrofolate (R00944, EC 3.5.1.10). Catalysed by formyltetrahydrofolate deformylase: Tcr_1352, Tcr_2051.
